MapMan bin: DNA damage response > mismatch repair (MMR) > MLH1-PMS1 heterodimer > component PMS1
Species: Pisum sativum
Database: MapMan bin assignment (PLAZA 5.0)
Identifier: 14.7.2.2
Parent bin: DNA damage response > mismatch repair (MMR) > MLH1-PMS1 heterodimer

Genes assigned to this bin (2):
- Psat2g093280
- Psat6g165880
